Organism: Coffea canephora
Source: MapMan bin assignment (PLAZA 5.0)

Genes assigned to this bin (2):
- Cc02_g17020
- Cc09_g09420

MapMan bin: Solute transport > carrier-mediated transport > MOP superfamily > MATE family > metabolite transporter (EDS5)
Identifier: 24.2.4.1.2
Parent bin: Solute transport > carrier-mediated transport > MOP superfamily > MATE family
